A KEGG organism pathway
Organism: Phenylobacterium parvum (Prokaryotes > Bacteria > Alphaproteobacteria > Phenylobacterium)
Genes are placed on KEGG's reference pathway by orthology. The organism may not use every step.
Only part of this genome's gene assignments is listed here.

Reactions:
7-Methyl-3-oxo-6-octenoyl-CoA => 5-Methylhex-4-enoyl-CoA. 7-Methyl-3-oxo-6-octenoyl-CoA + CoA <=> 5-Methylhex-4-enoyl-CoA + Acetyl-CoA (R08091, EC 2.3.1.16). Catalysed by acetyl-CoA acyltransferase: HYN04_11100.
5-Methyl-3-oxo-4-hexenoyl-CoA => 3-Methylcrotonyl-CoA. 5-Methyl-3-oxo-4-hexenoyl-CoA + CoA <=> 3-Methylcrotonyl-CoA + Acetyl-CoA (R08095, EC 2.3.1.16). Catalysed by acetyl-CoA acyltransferase: HYN04_11100.

The pathway described above: Pinene, camphor and geraniol degradation - Phenylobacterium parvum
KEGG pathway phb00907
Class: Metabolism > Metabolism of terpenoids and polyketides
